Organism: Triticum aestivum
Source: MapMan bin assignment (PLAZA 5.0)

Genes assigned to this bin (3):
- TraesCS3D03G0838700
- TraesCS3B03G1034700
- TraesCS3A03G0916700

MapMan bin: Cell cycle organisation > mitosis and meiosis > sister chromatid separation > spindle assembly checkpoint machinery > checkpoint protein (MAD1)
Identifier: 13.3.4.5.3
Parent bin: Cell cycle organisation > mitosis and meiosis > sister chromatid separation > spindle assembly checkpoint machinery
